RNA biosynthesis > transcriptional regulation > transcriptional co-regulator (Pirin)
Davidia involucrata, MapMan bin assignment (PLAZA 5.0)

Identifier: 15.5.54
Parent bin: RNA biosynthesis > transcriptional regulation

Genes assigned to this bin (4):
- Dinv40823
- Dinv44232
- Dinv22663
- Dinv10296
